Organism: Cenchrus purpureus
Source: MapMan bin assignment (PLAZA 5.0)

Genes assigned to this bin (40):
GWHGAORA007723, GWHGAORA023629, GWHGAORA003230, GWHGAORA032129, GWHGAORA016544, GWHGAORA045402, GWHGAORA029066, GWHGAORA060577, GWHGAORA010128, GWHGAORA044260, GWHGAORA022637, GWHGAORA054256, GWHGAORA047965, GWHGAORA019942, GWHGAORA011915, GWHGAORA042803, GWHGAORA050660, GWHGAORA036768, GWHGAORA022638, GWHGAORA010109, GWHGAORA038830, GWHGAORA062751, GWHGAORA057403, GWHGAORA030998, GWHGAORA011890,
GWHGAORA057223, GWHGAORA029240, GWHGAORA062001, GWHGAORA046720, GWHGAORA062000, GWHGAORA033630, GWHGAORA026074, GWHGAORA021774, GWHGAORA025105, GWHGAORA003881, GWHGAORA041299, GWHGAORA029794, GWHGAORA036857, GWHGAORA029246, GWHGAORA060545

MapMan bin: Cell wall organisation > cell wall proteins > hydroxyproline-rich glycoprotein activities > arabinogalactan-protein activities > Fasciclin-type arabinogalactan protein (FLA)
Identifier: 21.4.1.1.3
Parent bin: Cell wall organisation > cell wall proteins > hydroxyproline-rich glycoprotein activities > arabinogalactan-protein activities
